# Lipoic acid metabolism - Romboutsia hominis
KEGG pathway rhom00785
Organism: Romboutsia hominis (Prokaryotes > Bacteria > Clostridia > Romboutsia)
Genes are placed on KEGG's reference pathway by orthology. The organism may not use every step.
Only part of this genome's gene assignments is listed here.
Class: Metabolism > Metabolism of cofactors and vitamins

[Lipoic acid biosynthesis, plants and bacteria, octanoyl-ACP => dihydrolipoyl-E2/H (module M00881, partly present)]
1) Octanoyl-[acp] => [Lipoyl-carrier protein E2]-N6-octanoyl-L-lysine. Reaction R12427.
2) [Lipoyl-carrier protein E2]-N6-octanoyl-L-lysine => Enzyme N6-(dihydrolipoyl)lysine. [Lipoyl-carrier protein E2]-N6-octanoyl-L-lysine + [Fe-S] cluster scaffold protein carrying a [4Fe-4S]2+ cluster + 2 S-Adenosyl-L-methionine + 2 Reduced [2Fe-2S] ferredoxin + 8 H+ <=> Enzyme N6-(dihydrolipoyl)lysine + [Fe-S] cluster scaffold protein + 2 Hydrogen sulfide + 4 Fe2+ + 2 L-Methionine + 2 5'-Deoxyadenosine + 2 Oxidized [2Fe-2S] ferredoxin (R12423, EC 2.8.1.8). Catalysed by lipoyl synthase: FRIFI_0866.
3) From the substrate of step 1: Octanoyl-[acp] => [Glycine cleavage system H]-N6-octanoyl-L-lysine. Reaction R12428.
4) [Glycine cleavage system H]-N6-octanoyl-L-lysine => Dihydrolipoylprotein. [Glycine cleavage system H]-N6-octanoyl-L-lysine + [Fe-S] cluster scaffold protein carrying a [4Fe-4S]2+ cluster + 2 S-Adenosyl-L-methionine + 2 Reduced [2Fe-2S] ferredoxin + 8 H+ <=> Dihydrolipoylprotein + [Fe-S] cluster scaffold protein + 2 Hydrogen sulfide + 4 Fe2+ + 2 L-Methionine + 2 5'-Deoxyadenosine + 2 Oxidized [2Fe-2S] ferredoxin (R12424, EC 2.8.1.8). Catalysed by lipoyl synthase: FRIFI_0866.

[Further reactions]
* Enzyme N6-(dihydrolipoyl)lysine <=> Enzyme N6-(lipoyl)lysine. Enzyme N6-(dihydrolipoyl)lysine + NAD+ <=> Enzyme N6-(lipoyl)lysine + NADH + H+ (R07618, EC 1.8.1.4). Catalysed by dihydrolipoyl dehydrogenase: FRIFI_2471.
* Dihydrolipoylprotein <=> Lipoylprotein. Dihydrolipoylprotein + NAD+ <=> Lipoylprotein + NADH + H+ (R03815, EC 1.8.1.4). Catalysed by dihydrolipoyl dehydrogenase: FRIFI_2471.
* (R)-Lipoate => Lipoyl-AMP. ATP + (R)-Lipoate <=> Diphosphate + Lipoyl-AMP (R07770, EC 6.3.1.20). Catalysed by lipoate---protein ligase: FRIFI_0867.
* Octanoic acid => [Lipoyl-carrier protein E2]-N6-octanoyl-L-lysine. ATP + Octanoic acid + Lipoyl-carrier protein E2 <=> [Lipoyl-carrier protein E2]-N6-octanoyl-L-lysine + AMP + Diphosphate (R12429, EC 6.3.1.20). Catalysed by lipoate---protein ligase: FRIFI_0867.
* (R)-Lipoate => Lipoylprotein. ATP + (R)-Lipoate + Glycine cleavage system H <=> Lipoylprotein + AMP + Diphosphate (R12433, EC 6.3.1.20). Catalysed by lipoate---protein ligase: FRIFI_0867.
* Dihydrolipoate => Dihydrolipoyl-AMP. ATP + Dihydrolipoate <=> Dihydrolipoyl-AMP + Diphosphate (R12434). Catalysed by lipoate---protein ligase: FRIFI_0867.
* (R)-Lipoate => Enzyme N6-(lipoyl)lysine. ATP + (R)-Lipoate + Lipoyl-carrier protein E2 <=> Enzyme N6-(lipoyl)lysine + AMP + Diphosphate (R12449, EC 6.3.1.20). Catalysed by lipoate---protein ligase: FRIFI_0867.

[Other genes on the map]
* FRIFI_2465: glycine cleavage system H protein [K02437]

[Modules complete in this genome]
* Pyruvate oxidation, pyruvate => acetyl-CoA (M00307)
